Organism: Syntrophothermus lipocalidus DSM 12680, genome GCF_000092405.1 (Clostridia); 5 of 37 orthologous groups of one pathway present.

- MltE, Lytic murein transglycosylase or regulatory protein (may contain LysM/invasin domain), includes type III secretion system proteins IagB/IpgF/YsaH (COG0741): SLIP_RS08415 (WP_013175851.1, 195 aa), SLIP_RS12935 (WP_013175967.1, 213 aa)
- SctL, Flagellar biosynthesis/Type III secretion system stator protein FliH/YscL/OrgB/HrpE, SctL family (COG1317): SLIP_RS04710 (WP_041432732.1, 274 aa)
- SctN, Flagellar biosynthesis/Type III secretion system ATPase FliI/YscN/InvC/EscN, SctN family (COG1157): SLIP_RS04715 (WP_013175137.1, 447 aa)
- SctQ, Flagellar biosynthesis/Type III secretion system protein FliN/YscQ/SpaO/HrcQ, SctQ family (COG1886): SLIP_RS04765 (WP_013175147.1, 400 aa)
- YlqH, Type III secretion system substrate exporter, FlhB-like (COG2257): SLIP_RS04515 (WP_013175098.1, 92 aa)
Not found in this genome: FlgN (COG3418), LcrH (COG6021), LcrQ (COG6030), SctA (COG6009), SctB (COG6010), SctD (COG6011), SctE (COG5613), SctF (COG6012), SctG (COG3126), SctI (COG6013), SctJ (COG4669), SctK (COG6014), SctO (COG6015), SctP (COG6016), SctR (COG4790), SctS (COG4794), SctT (COG4791), SctU (COG4792), SctV (COG4789), SctW (COG6017), SycN (COG6023), TyeA (COG6024), YopE (COG6025), YopH (COG5599), YopM (COG4886), YopP (COG6026), YopR (COG6028), YopT (COG6029), YscB (COG6020), YscE (COG6019), YscG (COG6018), YscX (COG6022)

Pathway or system: Type III secretion system.
